Organism: Metamycoplasma cloacale. Proteins placed by automatic annotation (unreviewed entries).

Sub-pathway: UDP from UMP (UMPK route)
Step 1 of 1: UMP kinase (EC 2.7.4.22). Genes: pyrH (DK849_00370, A0A2Z4LLF3)
  UMP + ATP = UDP + ADP [RHEA:24400]

Pathway: CTP biosynthesis via de novo pathway (pyrimidine metabolism) in Metamycoplasma cloacale.
